MapMan bin: Amino acid metabolism > biosynthesis > aspartate family > aspartate-derived amino acids > methionine > L-homocysteine S-methyltransferase activities
Species: Brassica rapa
Database: MapMan bin assignment (PLAZA 5.0)
Identifier: 4.1.2.2.6.2
Parent bin: Amino acid metabolism > biosynthesis > aspartate family > aspartate-derived amino acids > methionine
Child terms with annotated genes: Amino acid metabolism > biosynthesis > aspartate family > aspartate-derived amino acids > methionine > L-homocysteine S-methyltransferase activities > methyl-tetrahydrofolate-dependent methionine synthase (6)

Amino acid metabolism > biosynthesis > aspartate family > aspartate-derived amino acids > methionine > L-homocysteine S-methyltransferase activities > methyl-tetrahydrofolate-dependent methionine synthase (6):
- BraA03t10350Z
- BraA02t05417Z
- BraA10t43984Z
- BraA03t12518Z
- BraA03t10182Z
- BraA10t44217Z
